AGORA2 Vibrio mimicus VM603: Purine catabolism
Organism: Vibrio mimicus VM603
13 reactions and 18 genes.

- 5-amino-1-(5-phospho-D-ribosyl)imidazole-4-carboxylate + H+ -> 5-amino-1-(5-phospho-D-ribosyl)imidazole + CO2 in the cytosol. 5aizc decarboxylase (EC 4.1.1.21), encoded by (VMB_RS07130 and VMB_RS07125) or VMB_RS07130 or VMB_RS07125.
- 5-Hydroxyisourate + H2O <-> 5-Hydroxy-2-oxo-4-ureido-2,5-dihydro-1H-imidazole-5-carboxylate + H+ in the cytosol. 5-Hydroxyisourate amidohydrolase, encoded by VMB_RS09830 or WP_000210003.1.
- Adenosine + H2O + H+ -> Inosine + Ammonium in the cytosol. Adenosine Deaminase (EC 3.5.4.4), encoded by WP_000633264.1 or VMB_RS14020.
- Inosine + phosphate <-> Hypoxanthine + alpha-D-Ribose 1-phosphate in the cytosol. Purine-Nucleoside Phosphorylase (Inosine) (EC 2.4.2.1, 2.4.2.15), encoded by (VMB_RS17520 or VMB_RS15815) or (WP_000224886.1 or deoD [WP_000224888.1]).
- Deoxyinosine + phosphate <-> 2-Deoxy-D-ribose 1-phosphate + Hypoxanthine in the cytosol. Purine-Nucleoside Phosphorylase (Deoxyinosine) (EC 2.4.2.1, 2.4.2.4), encoded by (VMB_RS17520 or VMB_RS15815) or (WP_000224886.1 or deoD [WP_000224888.1]).
- 2-deoxyadenosine + phosphate <-> 2-Deoxy-D-ribose 1-phosphate + Adenine in the cytosol. Purine-Nucleoside Phosphorylase (Deoxyadenosine) (EC 2.4.2.1), encoded by (VMB_RS15815 or VMB_RS17520) or (WP_000224886.1 or deoD [WP_000224888.1]).
- Deoxyguanosine + phosphate <-> 2-Deoxy-D-ribose 1-phosphate + Guanine in the cytosol. Purine-Nucleoside Phosphorylase (Deoxyguanosine) (EC 2.4.2.1, 2.4.2.4), encoded by (VMB_RS15815 or VMB_RS17520) or (WP_000224886.1 or deoD [WP_000224888.1]).
- Guanine + H2O + H+ -> Ammonium + Xanthine in the cytosol. Guanine Deaminase (EC 3.5.4.3), encoded by VMB_RS14020 or WP_000633264.1.
- 5-Phospho-alpha-D-ribose 1-diphosphate + Xanthine -> Diphosphate + Xanthosine 5-phosphate in the cytosol. xanthine phosphoribosyltransferase (EC 2.4.2.22, 2.4.2.8), encoded by VMB_RS02045 or VMB_RS01680 or gpt [WP_000037415.1].
- Guanosine + phosphate <-> Guanine + alpha-D-Ribose 1-phosphate in the cytosol. Purine-Nucleoside Phosphorylase (Guanosine) (EC 2.4.2.1, 2.4.2.15), encoded by (VMB_RS15815 or VMB_RS17520) or (deoD [WP_000224888.1] or WP_000224886.1).
- Nebularine + phosphate <-> Purine + alpha-D-Ribose 1-phosphate in the cytosol. Purine nucleoside:orthophosphate ribosyltransferase, encoded by WP_000224886.1 or deoD [WP_000224888.1].
- allantoate + H2O <-> (-)-Ureidoglycolate + Urea in the cytosol. Allantoate amidinohydrolase (EC 3.5.3.4), encoded by WP_001087650.1.
- H2O + IMP -> Inosine + phosphate in the cytosol. 5-Nucleotidase (IMP) (EC 3.1.3.5, 3.1.3.99), encoded by VMB_RS07025 or VMB_RS14390 or VMB_RS11660 or VMB_RS09910.